FAD biosynthesis in Pseudoselenomonas ruminis

Class: Cofactor biosynthesis. Proteins placed by automatic annotation (unreviewed entries).

Sub-pathway: FAD from FMN
Step 1 of 1: FAD synthase (EC 2.7.7.2); riboflavin kinase (EC 2.7.1.26). Genes: FZ040_02115 (A0A5D6WAB6)
  FMN + ATP + H(+) = FAD + diphosphate [RHEA:17237]
  riboflavin + ATP = FMN + ADP + H(+) [RHEA:14357]
